# Protein modification > lipidation > glycophosphatidylinositol (GPI) anchor addition > GPI pre-assembly > mannosyltransferase-II (PIG-V)

Organism: Populus trichocarpa
Source: MapMan bin assignment (PLAZA 5.0)

Genes assigned to this bin (1):
- LOC7463589 (uncharacterized LOC7463589)

Identifier: 18.3.4.1.4
Parent bin: Protein modification > lipidation > glycophosphatidylinositol (GPI) anchor addition > GPI pre-assembly
